Fatty acid beta-oxidation in Aeromonas sobria

Class: Lipid metabolism. Proteins placed by automatic annotation (unreviewed entries).

Member: enoyl-CoA hydratase (EC 4.2.1.17); 3-hydroxyacyl-CoA dehydrogenase (EC 1.1.1.35); 3-hydroxybutyryl-CoA epimerase (EC 5.1.2.3); Delta(3)-Delta(2)-enoyl-CoA isomerase (EC 5.3.3.8). Genes: fadB (CJP16_00895, A0A2N3J9L8)
  a (3S)-3-hydroxyacyl-CoA = a (2E)-enoyl-CoA + H2O [RHEA:16105]
  a (3S)-3-hydroxyacyl-CoA + NAD(+) = a 3-oxoacyl-CoA + NADH + H(+) [RHEA:22432]
  a 4-saturated-(3S)-3-hydroxyacyl-CoA = a (3E)-enoyl-CoA + H2O [RHEA:20724]
  (3S)-3-hydroxybutanoyl-CoA = (3R)-3-hydroxybutanoyl-CoA [RHEA:21760]
  a (3E)-enoyl-CoA = a 4-saturated (2E)-enoyl-CoA [RHEA:45228]
  a (3Z)-enoyl-CoA = a 4-saturated (2E)-enoyl-CoA [RHEA:45900]
Member: long-chain-acyl-CoA dehydrogenase (EC 1.3.8.8); medium-chain acyl-CoA dehydrogenase (EC 1.3.8.7). Genes: CJP16_14935 (A0A2N3IU07), fadE (CJP16_07860, A0A2N3J2D8)
  a long-chain 2,3-saturated fatty acyl-CoA + oxidized [electron-transfer flavoprotein] + H(+) = a long-chain (2E)-enoyl-CoA + reduced [electron-transfer flavoprotein] [RHEA:17721]
  a medium-chain 2,3-saturated fatty acyl-CoA + oxidized [electron-transfer flavoprotein] + H(+) = a medium-chain (2E)-enoyl-CoA + reduced [electron-transfer flavoprotein] [RHEA:14477]
Member: acetyl-CoA C-acyltransferase (EC 2.3.1.16). Genes: fadA (CJP16_00890, A0A2N3IVG2), fadI (CJP16_10450, A0A2N3IZA4)
  an acyl-CoA + acetyl-CoA = a 3-oxoacyl-CoA + CoA [RHEA:21564]
Member: 3-hydroxyacyl-CoA dehydrogenase (EC 1.1.1.35). Genes: fadJ (CJP16_10455, A0A2N3IZD3)
  a (3S)-3-hydroxyacyl-CoA + NAD(+) = a 3-oxoacyl-CoA + NADH + H(+) [RHEA:22432]
Other members. Genes: CJP16_09680 (A0A2N3J055)
